A KEGG organism pathway
Organism: Flavobacterium cupriresistens (Prokaryotes > Bacteria > Bacteroidota > Flavobacterium)
Derived from the reference map by orthology, which does not show that the pathway is active here.

Reaction sequence 1
Step 1: L-Ornithine <=> L-Glutamate 5-semialdehyde. L-Ornithine + 2-Oxoglutarate <=> L-Glutamate 5-semialdehyde + L-Glutamate (R00667, EC 2.6.1.13). Catalysed by ornithine--oxo-acid transaminase: rocD (LNP23_19900).
Step 2: L-Glutamate 5-semialdehyde <=> (S)-1-Pyrroline-5-carboxylate. L-Glutamate 5-semialdehyde <=> (S)-1-Pyrroline-5-carboxylate + H2O (R03314). Non-enzymatic.
Step 3: (S)-1-Pyrroline-5-carboxylate <=> L-Proline. L-Proline + NAD+ <=> (S)-1-Pyrroline-5-carboxylate + NADH + H+ (R01248, EC 1.5.1.2). Catalysed by pyrroline-5-carboxylate reductase: proC (LNP23_03965). Alternatively: L-Proline + NADP+ <=> (S)-1-Pyrroline-5-carboxylate + NADPH + H+ (R01251, EC 1.5.1.2). Catalysed by pyrroline-5-carboxylate reductase: proC.
Step 4: L-Proline => (S)-1-Pyrroline-5-carboxylate. L-Proline + Quinone <=> (S)-1-Pyrroline-5-carboxylate + Hydroquinone (R01253, EC 1.5.5.2). Catalysed by proline dehydrogenase: LNP23_16040.

Reaction sequence 2
Step 1: L-Glutamate => L-Glutamyl 5-phosphate. ATP + L-Glutamate <=> ADP + L-Glutamyl 5-phosphate (R00239, EC 2.7.2.11). Catalysed by glutamate 5-kinase: proB (LNP23_14420).
Step 2: L-Glutamyl 5-phosphate => L-Glutamate 5-semialdehyde. L-Glutamate 5-semialdehyde + Orthophosphate + NADP+ <=> L-Glutamyl 5-phosphate + NADPH + H+ (R03313, EC 1.2.1.41). Catalysed by glutamate-5-semialdehyde dehydrogenase: LNP23_14415.
Step 3: L-Glutamate 5-semialdehyde <=> (S)-1-Pyrroline-5-carboxylate. L-Glutamate 5-semialdehyde <=> (S)-1-Pyrroline-5-carboxylate + H2O (R03314). Non-enzymatic.
Step 4: (S)-1-Pyrroline-5-carboxylate <=> L-Proline. Reaction R01251 (proC), as in step 3 of reaction sequence 1.

Reaction sequence 3 (genes listed for only part of it)
Step 1: Putrescine => N-Acetylputrescine. Reaction R01156. No gene is listed for this step.
Step 2: N-Acetylputrescine => N4-Acetylaminobutanal. N-Acetylputrescine + H2O + Oxygen <=> N4-Acetylaminobutanal + Ammonia + Hydrogen peroxide (R04025, EC 1.4.3.4). Catalysed by monoamine oxidase: LNP23_17275, LNP23_18595.
Step 3: N4-Acetylaminobutanal => 4-Acetamidobutanoate. N4-Acetylaminobutanal + NAD+ + H2O <=> 4-Acetamidobutanoate + NADH + H+ (R05050, EC 1.2.1.3). Catalysed by aldehyde dehydrogenase (NAD+): LNP23_20410.
Step 4: 4-Acetamidobutanoate => 4-Aminobutanoate. Reaction R01987. No gene is listed for this step.

Reaction sequence 4 (genes listed for only part of it)
Step 1: L-Arginine => Agmatine. L-Arginine <=> Agmatine + CO2 (R00566, EC 4.1.1.19). Catalysed by arginine decarboxylase: LNP23_16050.
Step 2: Agmatine => Putrescine. Reaction R01157. No gene is listed for this step.
Step 3: New starting compound: S-Adenosyl-L-methionine => S-Adenosylmethioninamine. S-Adenosyl-L-methionine + H+ <=> S-Adenosylmethioninamine + CO2 (R00178, EC 4.1.1.50). Catalysed by S-adenosylmethionine decarboxylase: LNP23_06185.
Step 4: S-Adenosylmethioninamine + Putrescine => Spermidine. S-Adenosylmethioninamine + Putrescine <=> 5'-Methylthioadenosine + Spermidine (R01920, EC 2.5.1.16). Catalysed by spermidine synthase: LNP23_06200.

Further reactions
L-Glutamate 5-semialdehyde => L-Glutamate. L-Glutamate 5-semialdehyde + NADP+ + H2O <=> L-Glutamate + NADPH + H+ (R13148, EC 1.2.1.88). Catalysed by 1-pyrroline-5-carboxylate dehydrogenase: pruA (LNP23_08640).
Agmatine => N-Carbamoylputrescine. Agmatine + H2O <=> N-Carbamoylputrescine + Ammonia (R01416, EC 3.5.3.12). Catalysed by agmatine deiminase: LNP23_14495, LNP23_14510.
N-Carbamoylputrescine => Putrescine. N-Carbamoylputrescine + H2O <=> Putrescine + CO2 + Ammonia (R01152, EC 3.5.1.53). Catalysed by N-carbamoylputrescine amidase: LNP23_14485.
4-Aminobutyraldehyde => 4-Aminobutanoate. 4-Aminobutyraldehyde + NADP+ + H2O <=> 4-Aminobutanoate + NADPH + H+ (R01986, EC 1.2.1.3). Catalysed by aldehyde dehydrogenase (NAD+): LNP23_20410.
4-Aminobutyraldehyde => 4-Aminobutanoate. 4-Aminobutyraldehyde + NAD+ + H2O <=> 4-Aminobutanoate + NADH + H+ (R02549, EC 1.2.1.3). Catalysed by aldehyde dehydrogenase (NAD+): LNP23_20410.
Putrescine => N-Acetylputrescine. Acetyl-CoA + Putrescine <=> CoA + N-Acetylputrescine (R01154, EC 2.3.1.57). Catalysed by diamine N-acetyltransferase: LNP23_00075.
L-Glutamate 5-semialdehyde => L-Glutamate. L-Glutamate 5-semialdehyde + NAD+ + H2O <=> L-Glutamate + NADH + H+ (R00245, EC 1.2.1.88). Catalysed by 1-pyrroline-5-carboxylate dehydrogenase: pruA.
(S)-1-Pyrroline-5-carboxylate => L-Glutamate. (S)-1-Pyrroline-5-carboxylate + NAD+ + 2 H2O <=> L-Glutamate + NADH + H+ (R00707, EC 1.2.1.88). Catalysed by 1-pyrroline-5-carboxylate dehydrogenase: pruA.
L-1-Pyrroline-3-hydroxy-5-carboxylate => Hydroxyproline. Hydroxyproline + NAD+ <=> L-1-Pyrroline-3-hydroxy-5-carboxylate + NADH + H+ (R03291, EC 1.5.1.2). Catalysed by pyrroline-5-carboxylate reductase: proC.
L-1-Pyrroline-3-hydroxy-5-carboxylate => Hydroxyproline. Hydroxyproline + NADP+ <=> L-1-Pyrroline-3-hydroxy-5-carboxylate + NADPH + H+ (R03293, EC 1.5.1.2). Catalysed by pyrroline-5-carboxylate reductase: proC.
L-4-Hydroxyglutamate semialdehyde => L-erythro-4-Hydroxyglutamate. L-erythro-4-Hydroxyglutamate + NADH + H+ <=> L-4-Hydroxyglutamate semialdehyde + NAD+ + H2O (R05051, EC 1.2.1.88). Catalysed by 1-pyrroline-5-carboxylate dehydrogenase: pruA.
L-erythro-4-Hydroxyglutamate => (4R)-4-Hydroxy-2-oxoglutarate. L-erythro-4-Hydroxyglutamate + 2-Oxoglutarate <=> (4R)-4-Hydroxy-2-oxoglutarate + L-Glutamate (R05052, EC 2.6.1.1). Catalysed by aspartate aminotransferase: LNP23_08580, LNP23_11835.
L-1-Pyrroline-3-hydroxy-5-carboxylate => L-erythro-4-Hydroxyglutamate. L-1-Pyrroline-3-hydroxy-5-carboxylate + NAD+ + 2 H2O <=> L-erythro-4-Hydroxyglutamate + NADH + H+ (R04444, EC 1.2.1.88). Catalysed by 1-pyrroline-5-carboxylate dehydrogenase: pruA.
L-1-Pyrroline-3-hydroxy-5-carboxylate => L-erythro-4-Hydroxyglutamate. L-1-Pyrroline-3-hydroxy-5-carboxylate + NADP+ + 2 H2O <=> L-erythro-4-Hydroxyglutamate + NADPH + H+ (R04445, EC 1.2.1.88). Catalysed by 1-pyrroline-5-carboxylate dehydrogenase: pruA.
L-Proline <=> D-Proline (R01255, EC 5.1.1.4). Catalysed by proline racemase: LNP23_17230.
Peptide => L-Proline. Peptide + H2O <=> L-Proline + Peptide (R00135, EC 3.4.11.5). Catalysed by proline iminopeptidase: LNP23_03055, LNP23_03320, LNP23_03670, LNP23_10195.

Name of this pathway: Arginine and proline metabolism - Flavobacterium cupriresistens
KEGG pathway fcg00330
Class: Metabolism > Amino acid metabolism

Modules complete in this genome
GABA biosynthesis, eukaryotes, putrescine => GABA (M00135)
Proline biosynthesis, glutamate => proline (M00015)
Proline degradation, proline => glutamate (M00970)
Proline metabolism (M00972)
